Organism: Methyloglobulus morosus KoM1. Proteins placed by automatic annotation (unreviewed entries).

Sub-pathway: AMP from ADP
Step 1 of 1: adenylate kinase (EC 2.7.4.3). Genes: adk (MGMO_7c00080, V5C1K3)
  AMP + ATP = 2 ADP [RHEA:12973]

Sub-pathway: AMP from adenine
Step 1 of 1: adenine phosphoribosyltransferase (EC 2.4.2.7). Genes: apt (MGMO_153c00120, V5DL27)
  AMP + diphosphate = 5-phospho-alpha-D-ribose 1-diphosphate + adenine [RHEA:16609]

Pathway: AMP biosynthesis via salvage pathway (purine metabolism) in Methyloglobulus morosus KoM1.
